Autophagy - yeast in Ogataea polymorpha
Subsystem of BIOMASS (hanpo-GEM), a genome-scale metabolic model of Ogataea polymorpha. It holds 25 reactions and 10 genes.

1. 4PP-IP5 pyrophosphorylation to 4,5-PP2-IP4 (r_0074), EC 2.7.4.21
   4-diphospho-1D-myo-inositol pentakisphosphate + ATP + 2 H+ → 4,5-bis(diphospho)-1D-myo-inositol tetrakisphosphate + ADP + H2O  (cytoplasm)
   Genes: Hanpo2_17477
   Note: Included by getModelFromHomology

2. 5-diphosphoinositol-1,2,3,4,6-pentakisphosphate synthase (r_0083), EC 2.7.4.21
   ATP + H+ + myo-inositol hexakisphosphate → 5-diphospho-1D-myo-inositol pentakisphosphate + ADP  (cytoplasm)
   Genes: Hanpo2_17477
   Note: Included by getModelFromHomology

3. 6PP-IP5 pyrophosphorylation to 5,6-PP2-IP4 (r_0093), EC 2.7.4.21
   6-diphospho-1D-myo-inositol pentakisphosphate + ATP + 2 H+ → 5,6-bis(diphospho)-1D-myo-inositol tetrakisphosphate + ADP + H2O  (cytoplasm)
   Genes: Hanpo2_17477
   Note: Included by getModelFromHomology

4. diphosphoinositol-1,3,4,6-tetrakisphosphate synthase (r_0358), EC 2.7.4.21
   ATP + 5 H+ + myo-inositol 1,3,4,5,6-pentakisphosphate + 2 phosphate → 5,6-bis(diphospho)-1D-myo-inositol tetrakisphosphate + ADP + 2 H2O  (cytoplasm)
   Genes: Hanpo2_17477
   Note: Included by getModelFromHomology

5. inositol-1,4,5-triphosphate 6-kinase, nucleus (r_0574), EC 2.7.1.151
   1D-myo-inositol 1,4,5-trisphosphate + ATP + H+ → 1D-myo-inositol 1,4,5,6-tetrakisphosphate + ADP  (nucleus)
   Genes: Hanpo2_15319
   Note: Included by getModelFromHomology

6. inositol-1,4,5,6- tetrakisphosphate 3-kinase, nucleus (r_0573), EC 2.7.1.151
   1D-myo-inositol 1,4,5,6-tetrakisphosphate + ATP + H+ → ADP + myo-inositol 1,3,4,5,6-pentakisphosphate  (nucleus)
   Genes: Hanpo2_15319
   Note: Included by getModelFromHomology

7. inositol-1,4,5-trisphosphate 3-kinase, nucleus (r_0575), EC 2.7.1.151
   1D-myo-inositol 1,4,5-trisphosphate + ATP + H+ → 1D-myo-inositol 1,3,4,5-tetrakisphosphate + ADP  (nucleus)
   Genes: Hanpo2_15319
   Note: Included by getModelFromHomology

8. inositol-1,3,4,5-triphosphate 6-kinase, nucleus (r_0572), EC 2.7.1.151
   1D-myo-inositol 1,3,4,5-tetrakisphosphate + ATP + H+ → ADP + myo-inositol 1,3,4,5,6-pentakisphosphate  (nucleus)
   Genes: Hanpo2_15319
   Note: Included by getModelFromHomology

9. serine palmitotransferase (r_0993), EC 2.3.1.50
   L-serine + palmitoyl-CoA → 3-ketosphinganine + CO2 + CoA  (endoplasmic reticulum)
   Genes: Hanpo2_16570 and Hanpo2_74426
   Note: Included by getModelFromHomology

10. PI 3-P phosphatase (1-16:0, 2-16:1), cytoplasm (r_3120), EC 3.1.3.-, 3.1.3.36, 3.1.3.64
   H2O + 1-phosphatidyl-1D-myo-inositol 3-phosphate (1-16:0, 2-16:1) → phosphate + 1-phosphatidyl-1D-myo-inositol (1-16:0, 2-16:1)  (cytoplasm)
   Genes: Hanpo2_94126 or Hanpo2_17384 or Hanpo2_92152 or Hanpo2_17384 or Hanpo2_92152
   Note: Included by getModelFromHomology

11. PI 3-P phosphatase (1-16:1, 2-16:1), cytoplasm (r_3121), EC 3.1.3.-, 3.1.3.36, 3.1.3.64
   H2O + 1-phosphatidyl-1D-myo-inositol 3-phosphate (1-16:1, 2-16:1) → phosphate + 1-phosphatidyl-1D-myo-inositol (1-16:1, 2-16:1)  (cytoplasm)
   Genes: Hanpo2_94126 or Hanpo2_17384 or Hanpo2_92152 or Hanpo2_17384 or Hanpo2_92152
   Note: Included by getModelFromHomology

12. PI 3-P phosphatase (1-18:0, 2-16:1), cytoplasm (r_3122), EC 3.1.3.-, 3.1.3.36, 3.1.3.64
   H2O + 1-phosphatidyl-1D-myo-inositol 3-phosphate (1-18:0, 2-16:1) → phosphate + 1-phosphatidyl-1D-myo-inositol (1-18:0, 2-16:1)  (cytoplasm)
   Genes: Hanpo2_94126 or Hanpo2_17384 or Hanpo2_92152 or Hanpo2_17384 or Hanpo2_92152
   Note: Included by getModelFromHomology

13. PI 3-P phosphatase (1-18:1, 2-16:1), cytoplasm (r_3123), EC 3.1.3.-, 3.1.3.36, 3.1.3.64
   H2O + 1-phosphatidyl-1D-myo-inositol 3-phosphate (1-18:1, 2-16:1) → phosphate + 1-phosphatidyl-1D-myo-inositol (1-18:1, 2-16:1)  (cytoplasm)
   Genes: Hanpo2_94126 or Hanpo2_17384 or Hanpo2_92152 or Hanpo2_17384 or Hanpo2_92152
   Note: Included by getModelFromHomology

14. PI 3-P phosphatase (1-16:0, 2-18:1), cytoplasm (r_3124), EC 3.1.3.-, 3.1.3.36, 3.1.3.64
   H2O + 1-phosphatidyl-1D-myo-inositol 3-phosphate (1-16:0, 2-18:1) → phosphate + 1-phosphatidyl-1D-myo-inositol (1-16:0, 2-18:1)  (cytoplasm)
   Genes: Hanpo2_94126 or Hanpo2_17384 or Hanpo2_92152 or Hanpo2_17384 or Hanpo2_92152
   Note: Included by getModelFromHomology

15. PI 3-P phosphatase (1-16:1, 2-18:1), cytoplasm (r_3125), EC 3.1.3.-, 3.1.3.36, 3.1.3.64
   H2O + 1-phosphatidyl-1D-myo-inositol 3-phosphate (1-16:1, 2-18:1) → phosphate + 1-phosphatidyl-1D-myo-inositol (1-16:1, 2-18:1)  (cytoplasm)
   Genes: Hanpo2_94126 or Hanpo2_17384 or Hanpo2_92152 or Hanpo2_17384 or Hanpo2_92152
   Note: Included by getModelFromHomology

16. PI 3-P phosphatase (1-18:0, 2-18:1), cytoplasm (r_3126), EC 3.1.3.-, 3.1.3.36, 3.1.3.64
   H2O + 1-phosphatidyl-1D-myo-inositol 3-phosphate (1-18:0, 2-18:1) → phosphate + 1-phosphatidyl-1D-myo-inositol (1-18:0, 2-18:1)  (cytoplasm)
   Genes: Hanpo2_94126 or Hanpo2_17384 or Hanpo2_92152 or Hanpo2_17384 or Hanpo2_92152
   Note: Included by getModelFromHomology

17. PI 3-P phosphatase (1-18:1, 2-18:1), cytoplasm (r_3127), EC 3.1.3.-, 3.1.3.36, 3.1.3.64
   H2O + 1-phosphatidyl-1D-myo-inositol 3-phosphate (1-18:1, 2-18:1) → phosphate + 1-phosphatidyl-1D-myo-inositol (1-18:1, 2-18:1)  (cytoplasm)
   Genes: Hanpo2_94126 or Hanpo2_17384 or Hanpo2_92152 or Hanpo2_17384 or Hanpo2_92152
   Note: Included by getModelFromHomology

18. L-aspartate transport (r_1188)
   H+ [vacuole] + L-asparagine [vacuole] → H+ [cytoplasm] + L-asparagine [cytoplasm]
   Genes: Hanpo2_43664 or Hanpo2_84558 or Hanpo2_43664 or Hanpo2_84558
   Note: Included by getModelFromHomology

19. L-glutamine transport (r_1198)
   H+ [vacuole] + L-glutamine [vacuole] → H+ [cytoplasm] + L-glutamine [cytoplasm]
   Genes: Hanpo2_43664 or Hanpo2_84558 or Hanpo2_43664 or Hanpo2_84558
   Note: Included by getModelFromHomology

20. L-isoleucine transport (r_1202)
   L-isoleucine [vacuole] ⇌ L-isoleucine [cytoplasm]
   Genes: Hanpo2_76352
   Note: Included by getModelFromHomology

21. L-isoleucine transport (r_1204)
   H+ [vacuole] + L-isoleucine [vacuole] → H+ [cytoplasm] + L-isoleucine [cytoplasm]
   Genes: Hanpo2_43664 or Hanpo2_84558 or Hanpo2_43664 or Hanpo2_84558
   Note: Included by getModelFromHomology

22. L-leucine transport, vacuoluar (r_1208)
   L-leucine [vacuole] ⇌ L-leucine [cytoplasm]
   Genes: Hanpo2_76352
   Note: Included by getModelFromHomology

23. L-leucine transport, vacuoluar (r_1210)
   H+ [vacuole] + L-leucine [vacuole] → H+ [cytoplasm] + L-leucine [cytoplasm]
   Genes: Hanpo2_43664 or Hanpo2_84558 or Hanpo2_43664 or Hanpo2_84558
   Note: Included by getModelFromHomology

24. L-tyrosine transport (r_1220)
   L-tyrosine [vacuole] ⇌ L-tyrosine [cytoplasm]
   Genes: Hanpo2_76352
   Note: Included by getModelFromHomology

25. L-tyrosine transport (r_1222)
   H+ [vacuole] + L-tyrosine [vacuole] → H+ [cytoplasm] + L-tyrosine [cytoplasm]
   Genes: Hanpo2_43664 or Hanpo2_84558 or Hanpo2_43664 or Hanpo2_84558
   Note: Included by getModelFromHomology